CDP-diacylglycerol biosynthesis in Trueperella pecoris

Class: Phospholipid metabolism. Proteins placed by automatic annotation (unreviewed entries).

Sub-pathway: CDP-diacylglycerol from sn-glycerol 3-phosphate
Step 3 of 3: phosphatidate cytidylyltransferase (EC 2.7.7.41). Genes: INS88_03545 (A0A7M1QWB8)
  a 1,2-diacyl-sn-glycero-3-phosphate + CTP + H(+) = a CDP-1,2-diacyl-sn-glycerol + diphosphate [RHEA:16229]
